EMBL GEMs Flavobacterium seoulense EM1321: Amino Acid Metabolism
Organism: Flavobacterium seoulense EM1321
4 reactions and 3 genes.
The model file names no subsystems; reactions are grouped by the subsystem or pathway that their identifiers have in BiGG, VMH, KEGG or MetaCyc, so a group may be only a fragment of its pathway.

reaction | equation | compartment | EC | gene rule | PMID
ALAD_L: L-alanine dehydrogenase | L-Alanine + H2O + NAD+ => H+ + NADH + Ammonium + Pyruvate | cytosol | 1.4.1.1 | WP_035662247.1 | -
PACCOAL2: Phenylacetate-CoA ligase (hydroxyphenylacetate) | ATP + CoA + 4-Hydroxyphenylacetate => AMP + Diphosphate + 4 Hydroxyphenylacetyl CoA C29H42N7O18P3S | cytosol | 6.2.1.- | WP_035659344.1 | -
PUTA3 | L-Glutamate 5-semialdehyde + H2O + NAD+ => L-Glutamate + 2 H+ + NADH | cytosol | 1.2.1.88 | WP_035657543.1 | -
ORNTAC: Ornithine transacetylase | N2-Acetyl-L-ornithine + L-Glutamate <=> N-Acetyl-L-glutamate + Ornithine | cytosol | 2.3.1.35 | - | -